Organism: Rodentibacter myodis. Proteins placed by automatic annotation (unreviewed entries).

Sub-pathway: dimethylallyl diphosphate from (2E)-4-hydroxy-3-methylbutenyl diphosphate
Step 1 of 1: 4-hydroxy-3-methylbut-2-enyl diphosphate reductase (EC 1.17.7.4). Genes: ispH (BKL49_09615, A0A1V3JKI5)
  isopentenyl diphosphate + 2 oxidized [2Fe-2S]-[ferredoxin] + H2O = (2E)-4-hydroxy-3-methylbut-2-enyl diphosphate + 2 reduced [2Fe-2S]-[ferredoxin] + 2 H(+) [RHEA:24488]
  dimethylallyl diphosphate + 2 oxidized [2Fe-2S]-[ferredoxin] + H2O = (2E)-4-hydroxy-3-methylbut-2-enyl diphosphate + 2 reduced [2Fe-2S]-[ferredoxin] + 2 H(+) [RHEA:24825]

Pathway: dimethylallyl diphosphate biosynthesis (isoprenoid biosynthesis) in Rodentibacter myodis.
